MapMan bin: Protein biosynthesis > organelle machinery
Species: Zostera marina
Database: MapMan bin assignment (PLAZA 5.0)
Identifier: 17.7
Parent bin: Protein biosynthesis
Child terms with annotated genes: Protein biosynthesis > organelle machinery > mitochondrial ribosome (55); Protein biosynthesis > organelle machinery > plastidial ribosome (65); Protein biosynthesis > organelle machinery > translation initiation (8); Protein biosynthesis > organelle machinery > translation elongation (11); Protein biosynthesis > organelle machinery > translation termination (8); Protein biosynthesis > organelle machinery > peptide deformylation (2)

Protein biosynthesis > organelle machinery > mitochondrial ribosome (55):
Zosma05g02170 Zosma04g00880 Zosma02g23230 Zosma04g00210 Zosma05g30920 Zosma04g17580 Zosma748g00010 Zosma06g27500 Zosma05g20190 Zosma03g17860 Zosma02g23480 Zosma05g17700 Zosma04g24860 Zosma03g29280 Zosma06g05850 Zosma07g02500 Zosma05g10120 Zosma06g13370 Zosma04g08500 Zosma04g06420 Zosma05g08360 Zosma03g02630 Zosma05g04220 Zosma03g01450 Zosma01g30810
Zosma04g01160 Zosma03g34050 Zosma02g17160 Zosma02g15000 Zosma06g28320 Zosma01g24490 Zosma03g01740 Zosma660g00030 Zosma01g37400 Zosma07g02160 Zosma03g13960 Zosma02g02950 Zosma03g16480 Zosma05g10940 Zosma06g21800 Zosma04g23200 Zosma04g01710 Zosma07g03340 Zosma06g24140 Zosma05g33680 Zosma06g09160 Zosma02g16640 Zosma05g17340 Zosma03g34000 Zosma05g29770
Zosma06g09430 Zosma05g07190 Zosma01g38590 Zosma06g10690 Zosma05g02950

Protein biosynthesis > organelle machinery > plastidial ribosome (65):
Zosma01g00760, Zosma01g12820, Zosma01g23340, Zosma01g26820, Zosma01g29600, Zosma01g32390, Zosma01g32650, Zosma01g33940, Zosma01g34860, Zosma01g36220, Zosma01g40460, Zosma01g41380, Zosma02g04830, Zosma02g05170, Zosma02g18480, Zosma02g25140, Zosma02g25210, Zosma03g02690, Zosma03g03380, Zosma03g05090, Zosma03g17860, Zosma03g19320, Zosma03g28590, Zosma03g31650, Zosma03g35950,
Zosma04g05870, Zosma04g05940, Zosma04g15570, Zosma04g15610, Zosma04g15650, Zosma04g25970, Zosma05g04620, Zosma05g11270, Zosma05g11370, Zosma05g21320, Zosma05g29770, Zosma05g31630, Zosma05g33530, Zosma05g33600, Zosma06g07660, Zosma06g09160, Zosma06g10550, Zosma06g12710, Zosma06g19300, Zosma06g19550, Zosma06g25340, Zosma06g27500, Zosma06g27680, Zosma07g02140, Zosma07g02150,
Zosma07g02160, Zosma07g02170, Zosma07g03340, Zosma13g00250, Zosma1897g00010, Zosma1897g00020, Zosma70g00020, Zosma70g00030, Zosma70g00040, Zosma70g00140, Zosma70g00160, Zosma70g00230, Zosma935g00010, Zosma935g00020, Zosma935g00030

Protein biosynthesis > organelle machinery > translation initiation (8):
Zosma01g32060, Zosma01g39870, Zosma03g23620, Zosma03g27600, Zosma06g18240, Zosma07g01230, Zosma07g02870, Zosma07g03350

Protein biosynthesis > organelle machinery > translation elongation (11):
- Zosma01g34310
- Zosma02g22170
- Zosma02g24560
- Zosma02g24570
- Zosma03g28920
- Zosma04g08770
- Zosma05g02340
- Zosma05g22980
- Zosma06g03050
- Zosma07g02490
- Zosma07g02520

Protein biosynthesis > organelle machinery > translation termination (8):
Zosma01g26010, Zosma07g03370, Zosma02g25880, Zosma02g00990, Zosma03g05500, Zosma06g21700, Zosma06g00700, Zosma01g01700

Protein biosynthesis > organelle machinery > peptide deformylation (2):
- Zosma04g05080
- Zosma06g24760
